# Folate biosynthesis - Clostridium taeniosporum
KEGG pathway ctae00790
Organism: Clostridium taeniosporum (Prokaryotes > Bacteria > Clostridia > Clostridium)
Genes are placed on KEGG's reference pathway by orthology. The organism may not use every step.
Class: Metabolism > Metabolism of cofactors and vitamins

[Tetrahydrofolate biosynthesis, GTP => THF (module M00126, partly present)]
1. GTP => Formamidopyrimidine nucleoside triphosphate. GTP + H2O <=> Formamidopyrimidine nucleoside triphosphate (R00428, EC 3.5.4.16). Catalysed by GTP cyclohydrolase IA: folE (BGI42_08115).
2. Formamidopyrimidine nucleoside triphosphate => 2,5-Diaminopyrimidine nucleoside triphosphate. Formamidopyrimidine nucleoside triphosphate + H2O <=> 2,5-Diaminopyrimidine nucleoside triphosphate + Formate (R05046, EC 3.5.4.16). Catalysed by GTP cyclohydrolase IA: folE.
3. 2,5-Diaminopyrimidine nucleoside triphosphate <=> 2,5-Diamino-6-(5'-triphosphoryl-3',4'-trihydroxy-2'-oxopentyl)-amino-4-oxopyrimidine (R05048, EC 3.5.4.16). Catalysed by GTP cyclohydrolase IA: folE.
4. 2,5-Diamino-6-(5'-triphosphoryl-3',4'-trihydroxy-2'-oxopentyl)-amino-4-oxopyrimidine => 7,8-Dihydroneopterin 3'-triphosphate. 7,8-Dihydroneopterin 3'-triphosphate + H2O <=> 2,5-Diamino-6-(5'-triphosphoryl-3',4'-trihydroxy-2'-oxopentyl)-amino-4-oxopyrimidine (R04639, EC 3.5.4.16). Catalysed by GTP cyclohydrolase IA: folE.
5. 7,8-Dihydroneopterin 3'-triphosphate => Dihydroneopterin phosphate. Reaction R04638. No gene is listed for this step.
6. Dihydroneopterin phosphate => 7,8-Dihydroneopterin. Reaction R04621. No gene is listed for this step.
7. 7,8-Dihydroneopterin => 6-(Hydroxymethyl)-7,8-dihydropterin. Reaction R03504. No gene is listed for this step.
8. 6-(Hydroxymethyl)-7,8-dihydropterin => 6-Hydroxymethyl-7,8-dihydropterin diphosphate. Reaction R03503. No gene is listed for this step.
9. From the product of step 7: 6-(Hydroxymethyl)-7,8-dihydropterin => Dihydropteroate. Reaction R03066. No gene is listed for this step.
10. From the product of step 8: 6-Hydroxymethyl-7,8-dihydropterin diphosphate => Dihydropteroate. Reaction R03067. No gene is listed for this step.
11. Dihydropteroate => Dihydrofolate. ATP + Dihydropteroate + L-Glutamate <=> ADP + Orthophosphate + Dihydrofolate (R02237, EC 6.3.2.12, 6.3.2.17). Catalysed by dihydrofolate synthase / folylpolyglutamate synthase: BGI42_09775.
12. Dihydrofolate <=> Tetrahydrofolate. Tetrahydrofolate + NAD+ <=> Dihydrofolate + NADH + H+ (R00936, EC 1.5.1.3). Catalysed by dihydrofolate reductase: BGI42_14040. Alternatively: Tetrahydrofolate + NADP+ <=> Dihydrofolate + NADPH + H+ (R00939, EC 1.5.1.3). Catalysed by dihydrofolate reductase: BGI42_14040.

[PreQ1 biosynthesis, GTP => 7-Aminomethyl-7-deazaguanine (module M00988, partly present)]
1. GTP => Formamidopyrimidine nucleoside triphosphate. Reaction R00428 (folE), as in step 1 of module M00126.
2. Formamidopyrimidine nucleoside triphosphate => 2,5-Diaminopyrimidine nucleoside triphosphate. Reaction R05046 (folE), as in step 2 of module M00126.
3. 2,5-Diaminopyrimidine nucleoside triphosphate => 2,5-Diamino-6-(5'-triphosphoryl-3',4'-trihydroxy-2'-oxopentyl)-amino-4-oxopyrimidine. Reaction R05048 (folE), as in step 3 of module M00126.
4. 2,5-Diamino-6-(5'-triphosphoryl-3',4'-trihydroxy-2'-oxopentyl)-amino-4-oxopyrimidine => 7,8-Dihydroneopterin 3'-triphosphate. Reaction R04639 (folE), as in step 4 of module M00126.
5. 7,8-Dihydroneopterin 3'-triphosphate => 6-Carboxy-5,6,7,8-tetrahydropterin. 7,8-Dihydroneopterin 3'-triphosphate + H2O <=> 6-Carboxy-5,6,7,8-tetrahydropterin + Acetaldehyde + Triphosphate (R09959, EC 4.1.2.50). Catalysed by 6-pyruvoyltetrahydropterin/6-carboxytetrahydropterin synthase: queD (BGI42_08125).
6. 6-Carboxy-5,6,7,8-tetrahydropterin => 7-Carboxy-7-carbaguanine. 6-Carboxy-5,6,7,8-tetrahydropterin <=> 7-Carboxy-7-carbaguanine + Ammonia (R10002, EC 4.3.99.3). Catalysed by 7-carboxy-7-deazaguanine synthase: BGI42_08120.
7. 7-Carboxy-7-carbaguanine => 7-Cyano-7-carbaguanine. 2 ATP + Ammonia + 7-Carboxy-7-carbaguanine <=> 2 AMP + 2 Diphosphate + 7-Cyano-7-carbaguanine (R09978, EC 6.3.4.20). Catalysed by 7-cyano-7-deazaguanine synthase: queC (BGI42_08110).
8. 7-Cyano-7-carbaguanine => 7-Aminomethyl-7-carbaguanine. Reaction R07605. No gene is listed for this step.

[Molybdenum cofactor biosynthesis, GTP => molybdenum cofactor (module M00880, partly present)]
1. GTP => (8S)-3',8-Cyclo-7,8-dihydroguanosine 5'-triphosphate. GTP + S-Adenosyl-L-methionine + Reduced acceptor <=> (8S)-3',8-Cyclo-7,8-dihydroguanosine 5'-triphosphate + 5'-Deoxyadenosine + L-Methionine + Acceptor (R09394, EC 4.1.99.22). Catalysed by GTP 3',8-cyclase: moaA (BGI42_13925).
2. (8S)-3',8-Cyclo-7,8-dihydroguanosine 5'-triphosphate => Precursor Z. (8S)-3',8-Cyclo-7,8-dihydroguanosine 5'-triphosphate + H2O <=> Precursor Z + Diphosphate (R11372, EC 4.6.1.17). Catalysed by cyclic pyranopterin monophosphate synthase: moaC (BGI42_13920).
3. Precursor Z => Molybdopterin. Reaction R09395. No gene is listed for this step.
4. Molybdopterin => Adenylated molybdopterin. ATP + Molybdopterin <=> Diphosphate + Adenylated molybdopterin (R09726, EC 2.7.7.75). Catalysed by molybdopterin adenylyltransferase: BGI42_13975.
5. Adenylated molybdopterin => Molybdoenzyme molybdenum cofactor. Adenylated molybdopterin + Molybdate <=> Molybdoenzyme molybdenum cofactor + AMP + H2O (R09735, EC 2.10.1.1). Catalysed by molybdopterin molybdotransferase: BGI42_13900, BGI42_13960.

[Further reactions]
- GTP => 2,5-Diamino-6-(5-phospho-D-ribosylamino)pyrimidin-4(3H)-one. GTP + 4 H2O <=> Formate + 2,5-Diamino-6-(5-phospho-D-ribosylamino)pyrimidin-4(3H)-one + 2 Orthophosphate (R00425, EC 3.5.4.25). Catalysed by 3,4-dihydroxy 2-butanone 4-phosphate synthase / GTP cyclohydrolase II: BGI42_05965.
- 7,8-Dihydroneopterin 3'-triphosphate => 6-Pyruvoyltetrahydropterin. 7,8-Dihydroneopterin 3'-triphosphate <=> 6-Pyruvoyltetrahydropterin + Triphosphate (R04286, EC 4.2.3.12). Catalysed by 6-pyruvoyltetrahydropterin/6-carboxytetrahydropterin synthase: queD.
- 4-(beta-D-Ribofuranosyl)aniline 5'-phosphate + 6-Hydroxymethyl-7,8-dihydropterin diphosphate => N-[(7,8-Dihydropterin-6-yl)methyl]-4-(beta-D-ribofuranosyl)aniline 5'-phosphate. 6-Hydroxymethyl-7,8-dihydropterin diphosphate + 4-(beta-D-Ribofuranosyl)aniline 5'-phosphate <=> N-[(7,8-Dihydropterin-6-yl)methyl]-4-(beta-D-ribofuranosyl)aniline 5'-phosphate + Diphosphate (R10339, EC 2.5.1.105). Catalysed by 7,8-dihydropterin-6-yl-methyl-4-(beta-D-ribofuranosyl)aminobenzene 5'-phosphate synthase: BGI42_10650, BGI42_11685.
- Dihydrofolate <=> Folate. Dihydrofolate + NAD+ <=> Folate + NADH + H+ (R02235, EC 1.5.1.3). Catalysed by dihydrofolate reductase: BGI42_14040.
- Folate => Tetrahydrofolate. Tetrahydrofolate + 2 NAD+ <=> Folate + 2 NADH + 2 H+ (R00937, EC 1.5.1.3). Catalysed by dihydrofolate reductase: BGI42_14040.
- Tetrahydrofolate <=> THF-L-glutamate. ATP + Tetrahydrofolate + L-Glutamate <=> ADP + Orthophosphate + THF-L-glutamate (R00942, EC 6.3.2.17). Catalysed by dihydrofolate synthase / folylpolyglutamate synthase: BGI42_09775.
- Folate => Tetrahydrofolate. Tetrahydrofolate + 2 NADP+ <=> Folate + 2 NADPH + 2 H+ (R00940, EC 1.5.1.3). Catalysed by dihydrofolate reductase: BGI42_14040.
- Dihydrofolate <=> Folate. Dihydrofolate + NADP+ <=> Folate + NADPH + H+ (R02236, EC 1.5.1.3). Catalysed by dihydrofolate reductase: BGI42_14040.
- 7,8-Dihydrobiopterin => Tetrahydrobiopterin. Tetrahydrobiopterin + NADP+ <=> 7,8-Dihydrobiopterin + NADPH + H+ (R11765, EC 1.5.1.3). Catalysed by dihydrofolate reductase: BGI42_14040.
- Molybdoenzyme molybdenum cofactor => Guanylyl molybdenum cofactor. Molybdoenzyme molybdenum cofactor + GTP <=> Guanylyl molybdenum cofactor + Diphosphate (R11581, EC 2.7.7.77). Catalysed by molybdenum cofactor guanylyltransferase: BGI42_13930.
- Molybdoenzyme molybdenum cofactor => Cytidylyl molybdenum cofactor. Molybdoenzyme molybdenum cofactor + CTP <=> Cytidylyl molybdenum cofactor + Diphosphate (R11582, EC 2.7.7.76). Catalysed by molybdenum cofactor cytidylyltransferase: BGI42_03155, BGI42_03375.
- Chorismate => 4-Amino-4-deoxychorismate. Chorismate + L-Glutamine <=> 4-Amino-4-deoxychorismate + L-Glutamate (R01716, EC 2.6.1.85). Catalysed by para-aminobenzoate synthetase component I: pabB (BGI42_02530).
- THF-polyglutamate <=> THF-polyglutamate. ATP + THF-polyglutamate(n) + L-Glutamate <=> ADP + Orthophosphate + THF-polyglutamate(n+1) (R04241, EC 6.3.2.17). Catalysed by dihydrofolate synthase / folylpolyglutamate synthase: BGI42_09775.
